One subsystem of Path2Models BMID000000140759, a genome-scale metabolic model of Drosophila virilis: 23 reactions and 55 genes.
The model assigns no subsystems; reactions are grouped by the KEGG pathway of their KEGG reaction, so a group may be only a fragment of its pathway. Arrows are two-way because the pipeline did not curate directions.

- ADP + phosphate + succinyl-CoA(5-) ⇌ CoA + succinate(2-) + ATP in the intracellular. Succinate:CoA ligase (ADP-forming) (EC 6.2.1.4, 6.2.1.5), encoded by ScsbetaG or Scsalpha1 or Scsalpha2 or ScsbetaA.
- H(+) + succinate(2-) + FAD ⇌ H(+) + FADH2 + fumarate(2-) in the intracellular. Succinate:(acceptor) oxidoreductase (EC 1.3.5.1, 1.3.99.1), encoded by SdhAL or SdhBL or SdhA or SdhB or SdhC or SdhCL or SdhD.
- H2O + fumarate(2-) ⇌ (S)-malate in the intracellular. (S)-malate hydro-lyase (fumarate-forming) (EC 4.2.1.2), encoded by LOC6623858 or LOC6623097 or Fum1 or LOC6633555.
- H(+) + NADH(2-) + oxaloacetate ⇌ NAD(+) + (S)-malate in the intracellular. (S)-malate:NAD+ oxidoreductase (EC 1.1.1.299, 1.1.1.37, 1.1.1.38), encoded by Mdh1 or LOC6627042 or Mdh2.
- H(+) + NADH(2-) + (6R)-5,10-methylenetetrahydrofolate ⇌ 5-methyltetrahydrofolate(2-) + NAD(+) in the intracellular. 5-methyltetrahydrofolate:NAD+ oxidoreductase (EC 1.5.1.20), encoded by LOC6623335.
- H2O + cis-aconitate(3-) ⇌ isocitrate(3-) in the intracellular. isocitrate hydro-lyase (cis-aconitate-forming) (EC 4.2.1.3), encoded by mAcon1 or Irp-1B.
- CO(2) + 2-oxoglutarate + NADPH ⇌ NADP(+) + isocitrate(3-) in the intracellular. Isocitrate:NADP+ oxidoreductase (decarboxylating) (EC 1.1.1.42), encoded by Idh or Idh3g or LOC6623460 or Idh3a or LOC6626658 or Idh3b.
- H(+) + malonyl-CoA(5-) + NADPH ⇌ CoA + 3-oxopropanoate + NADP(+) in the intracellular. 3-oxopropanoate:NADP+ oxidoreductase (CoA-malonylating) (EC 1.2.1.-, 1.2.1.18, 1.2.1.75), encoded by LOC6634397.
- (6R)-5,10-methylenetetrahydrofolate + NADP(+) ⇌ (6R)-5,10-methenyltetrahydrofolate + NADPH in the intracellular. 5,10-methylenetetrahydrofolate:NADP+ oxidoreductase (EC 1.5.1.5), encoded by pug or Nmdmc.
- H2O + (6R)-5,10-methenyltetrahydrofolate ⇌ H(+) + 10-formyltetrahydrofolate(2-) in the intracellular. 5,10-Methenyltetrahydrofolate 5-hydrolase (decyclizing) (EC 3.5.4.9, 6.3.4.3), encoded by pug or Nmdmc.
- ATP + formate + (6S)-5,6,7,8-tetrahydrofolate ⇌ 10-formyltetrahydrofolate(2-) + ADP + phosphate in the intracellular. Formate:tetrahydrofolate ligase (ADP-forming) (EC 3.5.4.9, 6.3.4.3), encoded by pug or LOC6632507 or Gart.
- H2O + cis-aconitate(3-) ⇌ citrate in the intracellular. citrate hydro-lyase (cis-aconitate-forming) (EC 4.2.1.3, 4.2.1.4), encoded by mAcon1 or Irp-1B.
- CoA + citrate + ATP ⇌ acetyl-CoA(4-) + oxaloacetate + ADP + phosphate in the intracellular. acetyl-CoA:oxaloacetate C-acetyltransferase [(pro-S)-carboxymethyl-forming, ADP-phosphorylating] (EC 2.3.3.8, 4.1.3.6), encoded by ATPCL or kdn.
- diphosphate(3-) + AMP + acetyl-CoA(4-) ⇌ CoA + acetate + ATP in the intracellular. Acetate:CoA ligase (AMP-forming) (EC 6.2.1.1), encoded by AcCoAS.
- CoA + acetoacetyl-CoA(4-) ⇌ 2 acetyl-CoA(4-) in the intracellular. Acetyl-CoA:acetyl-CoA C-acetyltransferase (EC 2.3.1.16, 2.3.1.9), encoded by Acat2 or Acat1.
- H(+) + malonyl-CoA(5-) + ADP + phosphate ⇌ acetyl-CoA(4-) + ATP + bicarbonate in the intracellular. Acetyl-CoA:carbon-dioxide ligase (ADP-forming) (EC 6.4.1.2), encoded by ACC.
- pyruvate + ATP + bicarbonate ⇌ H(+) + oxaloacetate + ADP + phosphate in the intracellular. Pyruvate:carbon-dioxide ligase (ADP-forming) (EC 6.4.1.1), encoded by LOC6626119.
- H(+) + oxaloacetate + phosphate ⇌ CO(2) + H2O + phosphoenolpyruvate in the intracellular. phosphate:oxaloacetate carboxy-lyase (adding phosphate;phosphoenolpyruvate-forming) (EC 4.1.1.31), encoded by Pepck2 or Pepck1.
- H(+) + CO(2) + reduced ferredoxin + acetyl-CoA(4-) ⇌ CoA + oxidized ferredoxin + pyruvate in the intracellular. pyruvate:ferredoxin 2-oxidoreductase (CoA-acetylating) (EC 1.2.7.-, 1.2.7.1), encoded by LOC6624439 or Pdha or LOC6631721 or muc or Pdhb.
- 2 H(+) + CO(2) + 2 reduced ferredoxin + succinyl-CoA(5-) ⇌ CoA + 2 oxidized ferredoxin + 2-oxoglutarate in the intracellular. 2-oxoglutarate:ferredoxin oxidoreductase (decarboxylating) (EC 1.2.7.3), encoded by LOC6624439 or Ogdh or LOC6624668 or Dvir_GJ23421.
- H2O + pyruvate + ATP ⇌ 2 H(+) + AMP + phosphoenolpyruvate + phosphate in the intracellular. ATP:pyruvate,water phosphotransferase (EC 2.7.9.2), encoded by LOC6636914 or LOC6624073 or LOC6622376 or LOC6629941.
- H2O + crotonoyl-CoA(4-) ⇌ (S)-3-hydroxybutanoyl-CoA(4-) in the intracellular. (S)-3-Hydroxybutanoyl-CoA hydro-lyase (EC 4.2.1.-, 4.2.1.116, 4.2.1.17, 4.2.1.55), encoded by Mtpalpha or Echs1.
- H2O + acryloyl-CoA(4-) ⇌ 3-hydroxypropanoyl-CoA(4-) in the intracellular. 3-Hydroxypropionyl-CoA hydro-lyase (EC 4.2.1.116, 4.2.1.17), encoded by Mtpalpha or Echs1.

Subsystem: Carbon fixation pathways in prokaryotes